Pathway: Porphyrin metabolism - Nocardia brasiliensis
KEGG pathway nbr00860
Organism: Nocardia brasiliensis (Prokaryotes > Bacteria > Actinomycetota > Nocardia)
The steps and any description are KEGG's general ones. This genome's genes are matched to them by orthology.
Class: Metabolism > Metabolism of cofactors and vitamins

Porphyrins are a group of chemical compounds with the backbone ring structure consisting of four linked pyrrole units. Metal complexes of porphyrins, as well as those of corrinoids with the one-carbon shorter ring structure, play important biological roles. They include iron-containing heme, magnesium-containing chlorophyll, nickel-containing coenzyme F430 and cobalt-containing cobamide (such as vitamin B12 coenzyme) as shown in this map.

[Cobalamin biosynthesis, cobyrinate a,c-diamide => cobalamin (module M00122, complete in this genome)]
Step 1: Cob(II)yrinate a,c diamide => Adenosyl cobyrinate a,c diamide. 2 ATP + 2 Cob(II)yrinate a,c diamide + [Reduced NADPH---hemoprotein reductase] <=> 2 Triphosphate + 2 Adenosyl cobyrinate a,c diamide + [Oxidized NADPH---hemoprotein reductase] (R12184, EC 2.5.1.17). Catalysed by cob(I)alamin adenosyltransferase: O3I_006285; cob(I)alamin adenosyltransferase: O3I_030685.
Step 2: Adenosyl cobyrinate a,c diamide => Adenosyl cobyrinate hexaamide. Adenosyl cobyrinate a,c diamide + 4 L-Glutamine + 4 ATP + 4 H2O <=> Adenosyl cobyrinate hexaamide + 4 L-Glutamate + 4 Orthophosphate + 4 ADP (R05225, EC 6.3.5.10). Catalysed by adenosylcobyric acid synthase: O3I_030725.
Step 3: Adenosyl cobyrinate hexaamide => Adenosyl cobinamide. ATP + Adenosyl cobyrinate hexaamide + (R)-1-Aminopropan-2-ol <=> ADP + Orthophosphate + Adenosyl cobinamide (R07302, EC 6.3.1.10). Catalysed by adenosylcobinamide-phosphate synthase: O3I_010980.
Step 4: Adenosyl cobinamide => Adenosyl cobinamide phosphate. Adenosyl cobinamide + ATP <=> Adenosyl cobinamide phosphate + ADP (R05221, EC 2.7.1.156). Catalysed by adenosylcobinamide kinase / adenosylcobinamide-phosphate guanylyltransferase: O3I_011360. Alternatively: Adenosyl cobinamide + GTP <=> Adenosyl cobinamide phosphate + GDP (R06558, EC 2.7.1.156). Catalysed by adenosylcobinamide kinase / adenosylcobinamide-phosphate guanylyltransferase: O3I_011360.
  Alternative to steps 3-4: Adenosyl cobyrinate hexaamide => Adenosyl cobinamide phosphate. Adenosyl cobyrinate hexaamide + D-1-Aminopropan-2-ol O-phosphate + ATP <=> Adenosyl cobinamide phosphate + ADP + Orthophosphate (R06529, EC 6.3.1.10). Catalysed by adenosylcobinamide-phosphate synthase: O3I_010980.
Step 5: Adenosyl cobinamide phosphate => Adenosine-GDP-cobinamide. Adenosyl cobinamide phosphate + GTP <=> Adenosine-GDP-cobinamide + Diphosphate (R05222, EC 2.7.7.62). Catalysed by adenosylcobinamide kinase / adenosylcobinamide-phosphate guanylyltransferase: O3I_011360.
Step 6: New starting compound: Dimethylbenzimidazole => N1-(5-Phospho-alpha-D-ribosyl)-5,6-dimethylbenzimidazole. Nicotinate D-ribonucleotide + Dimethylbenzimidazole <=> Nicotinate + N1-(5-Phospho-alpha-D-ribosyl)-5,6-dimethylbenzimidazole + H+ (R04148, EC 2.4.2.21). Catalysed by nicotinate-nucleotide--dimethylbenzimidazole phosphoribosyltransferase: cobT (O3I_011355).
Step 7: N1-(5-Phospho-alpha-D-ribosyl)-5,6-dimethylbenzimidazole => alpha-Ribazole. N1-(5-Phospho-alpha-D-ribosyl)-5,6-dimethylbenzimidazole + H2O <=> alpha-Ribazole + Orthophosphate (R04594, EC 3.1.3.73). Catalysed by ribonuclease H / adenosylcobalamin/alpha-ribazole phosphatase: O3I_011020.
Step 8: Adenosine-GDP-cobinamide + alpha-Ribazole => Cobamide coenzyme. Cobamide coenzyme + GMP <=> Adenosine-GDP-cobinamide + alpha-Ribazole (R05223, EC 2.7.8.26). Catalysed by adenosylcobinamide-GDP ribazoletransferase: cobS (O3I_011350).

[Heme biosynthesis, bacteria, glutamyl-tRNA => coproporphyrin III => heme (module M00926, complete in this genome)]
Step 1: L-Glutamyl-tRNA(Glu) => (S)-4-Amino-5-oxopentanoate. L-Glutamyl-tRNA(Glu) + NADPH + H+ <=> (S)-4-Amino-5-oxopentanoate + tRNA(Glu) + NADP+ (R04109, EC 1.2.1.70). Catalysed by glutamyl-tRNA reductase: hemA (O3I_038845).
Step 2: (S)-4-Amino-5-oxopentanoate => 5-Aminolevulinate. 5-Aminolevulinate <=> (S)-4-Amino-5-oxopentanoate (R02272, EC 5.4.3.8). Catalysed by glutamate-1-semialdehyde 2,1-aminomutase: O3I_015015, O3I_016765, O3I_017680, O3I_019310, O3I_038780.
Step 3: 5-Aminolevulinate => Porphobilinogen. 2 5-Aminolevulinate <=> Porphobilinogen + 2 H2O (R00036, EC 4.2.1.24). Catalysed by porphobilinogen synthase: O3I_038815.
Step 4: Porphobilinogen => Hydroxymethylbilane. 4 Porphobilinogen + H2O <=> Hydroxymethylbilane + 4 Ammonia (R00084, EC 2.5.1.61). Catalysed by hydroxymethylbilane synthase: O3I_017610, hemC (O3I_038840).
Step 5: Hydroxymethylbilane => Uroporphyrinogen III. Hydroxymethylbilane <=> Uroporphyrinogen III + H2O (R03165, EC 4.2.1.75). Catalysed by uroporphyrinogen-III synthase: O3I_034820; uroporphyrinogen III methyltransferase / synthase: O3I_038835.
Step 6: Uroporphyrinogen III => Coproporphyrinogen III. Uroporphyrinogen III <=> Coproporphyrinogen III + 4 CO2 (R03197, EC 4.1.1.37). Catalysed by uroporphyrinogen decarboxylase: hemE (O3I_029335).
Step 7: Coproporphyrinogen III => Coproporphyrin III. Coproporphyrinogen III + 3 Oxygen <=> Coproporphyrin III + 3 Hydrogen peroxide (R04178, EC 1.3.3.15). Catalysed by protoporphyrinogen/coproporphyrinogen III oxidase: O3I_022420, O3I_026165, O3I_029320.
Step 8: Coproporphyrin III => Fe-coproporphyrin III. Fe-coproporphyrin III + 2 H+ <=> Coproporphyrin III + Fe2+ (R11329, EC 4.99.1.9). Catalysed by protoporphyrin/coproporphyrin ferrochelatase: hemH (O3I_027540).
Step 9: Fe-coproporphyrin III => Heme. Fe-coproporphyrin III + 2 Hydrogen peroxide <=> Heme + 2 CO2 + 4 H2O (R11522, EC 1.3.98.5). Catalysed by hydrogen peroxide-dependent heme synthase: O3I_029315.

[Siroheme biosynthesis, glutamyl-tRNA => siroheme (module M00846, complete in this genome)]
Step 1: L-Glutamyl-tRNA(Glu) => (S)-4-Amino-5-oxopentanoate. Reaction R04109 (hemA), as in step 1 of module M00926.
Step 2: (S)-4-Amino-5-oxopentanoate => 5-Aminolevulinate. Reaction R02272 (O3I_015015, O3I_016765, O3I_017680, O3I_019310, O3I_038780), as in step 2 of module M00926.
Step 3: 5-Aminolevulinate => Porphobilinogen. Reaction R00036 (O3I_038815), as in step 3 of module M00926.
Step 4: Porphobilinogen => Hydroxymethylbilane. Reaction R00084 (O3I_017610, hemC), as in step 4 of module M00926.
Step 5: Hydroxymethylbilane => Uroporphyrinogen III. Reaction R03165 (O3I_034820, O3I_038835), as in step 5 of module M00926.
Step 6: Uroporphyrinogen III => Precorrin 2. 2 S-Adenosyl-L-methionine + Uroporphyrinogen III <=> 2 S-Adenosyl-L-homocysteine + Precorrin 2 (R03194, EC 2.1.1.107). Catalysed by uroporphyrin-III C-methyltransferase / precorrin-2 dehydrogenase / sirohydrochlorin ferrochelatase: O3I_030625; uroporphyrinogen III methyltransferase / synthase: O3I_038835.
Step 7: Precorrin 2 => Sirohydrochlorin. Precorrin 2 + NAD+ <=> Sirohydrochlorin + NADH + H+ (R03947, EC 1.3.1.76). Catalysed by uroporphyrin-III C-methyltransferase / precorrin-2 dehydrogenase / sirohydrochlorin ferrochelatase: O3I_030625.
Step 8: Sirohydrochlorin => Siroheme. Siroheme + 2 H+ <=> Fe2+ + Sirohydrochlorin (R02864, EC 4.99.1.4). Catalysed by uroporphyrin-III C-methyltransferase / precorrin-2 dehydrogenase / sirohydrochlorin ferrochelatase: O3I_030625.

[Cobalamin biosynthesis, aerobic, uroporphyrinogen III => precorrin 2 => cobyrinate a,c-diamide (module M00925, partly present)]
Step 1: Uroporphyrinogen III => Precorrin 2. Reaction R03194 (O3I_030625, O3I_038835), as in step 6 of module M00846.
Step 2: Precorrin 2 => Precorrin 3A. S-Adenosyl-L-methionine + Precorrin 2 <=> S-Adenosyl-L-homocysteine + Precorrin 3A + H+ (R03948, EC 2.1.1.130). Catalysed by precorrin-2 C20-methyltransferase / precorrin-3B C17-methyltransferase: O3I_026675.
Step 3: Precorrin 3A => Precorrin 3B. Precorrin 3A + Oxygen + NADH + H+ <=> Precorrin 3B + NAD+ + H2O (R05217, EC 1.14.13.83). Catalysed by precorrin-3B synthase: O3I_026630.
Step 4: Precorrin 3B => Precorrin 4. S-Adenosyl-L-methionine + Precorrin 3B <=> S-Adenosyl-L-homocysteine + Precorrin 4 (R05180, EC 2.1.1.131). Catalysed by precorrin-2 C20-methyltransferase / precorrin-3B C17-methyltransferase: O3I_026675.
Step 5: Precorrin 4 => Precorrin 5. S-Adenosyl-L-methionine + Precorrin 4 <=> S-Adenosyl-L-homocysteine + Precorrin 5 (R05181, EC 2.1.1.133). Catalysed by precorrin-4/cobalt-precorrin-4 C11-methyltransferase: O3I_037915.
Step 6: Precorrin 5 => Precorrin 6X. Precorrin 6X + Acetate + S-Adenosyl-L-homocysteine <=> Precorrin 5 + S-Adenosyl-L-methionine + H2O (R05219, EC 2.1.1.152). Catalysed by precorrin-6A synthase: O3I_037795.
Step 7: Precorrin 6X => Precorrin 6Y. Precorrin 6Y + NADP+ <=> Precorrin 6X + NADPH + H+ (R05150, EC 1.3.1.54). Catalysed by precorrin-6A/cobalt-precorrin-6A reductase: O3I_026690.
Step 8: Precorrin 6Y => Precorrin 8X. 2 S-Adenosyl-L-methionine + Precorrin 6Y <=> 2 S-Adenosyl-L-homocysteine + Precorrin 8X + CO2 (R05149, EC 2.1.1.132). Catalysed by precorrin-6B C5,15-methyltransferase / cobalt-precorrin-6B C5,C15-methyltransferase: O3I_026700.
Step 9: Precorrin 8X <=> Hydrogenobyrinate (R05177, EC 5.4.99.61). Catalysed by precorrin-8X/cobalt-precorrin-8 methylmutase: O3I_026670.
Step 10: Hydrogenobyrinate => Hydrogenobyrinate a,c diamide. Hydrogenobyrinate + 2 L-Glutamine + 2 ATP + 2 H2O <=> Hydrogenobyrinate a,c diamide + 2 Orthophosphate + 2 L-Glutamate + 2 ADP (R05224, EC 6.3.5.9). Catalysed by cobyrinic acid a,c-diamide synthase: O3I_030680.
Step 11: Hydrogenobyrinate a,c diamide => Cob(II)yrinate a,c diamide. Hydrogenobyrinate a,c diamide + Cobalt ion + ATP + H2O <=> Cob(II)yrinate a,c diamide + Orthophosphate + ADP + H+ (R05227, EC 6.6.1.2). Catalysed by cobaltochelatase CobN: cobN (O3I_026615).

[Heme biosynthesis, plants and bacteria, glutamate => heme (module M00121, partly present)]
Step 1: L-Glutamate => L-Glutamyl-tRNA(Glu). tRNA(Glu) + L-Glutamate + ATP <=> L-Glutamyl-tRNA(Glu) + Diphosphate + AMP (R05578, EC 6.1.1.17). Catalysed by glutamyl-tRNA synthetase: O3I_001195, gltX (O3I_031725).
Step 2: L-Glutamyl-tRNA(Glu) => (S)-4-Amino-5-oxopentanoate. Reaction R04109 (hemA), as in step 1 of module M00926.
Step 3: (S)-4-Amino-5-oxopentanoate => 5-Aminolevulinate. Reaction R02272 (O3I_015015, O3I_016765, O3I_017680, O3I_019310, O3I_038780), as in step 2 of module M00926.
Step 4: 5-Aminolevulinate => Porphobilinogen. Reaction R00036 (O3I_038815), as in step 3 of module M00926.
Step 5: Porphobilinogen => Hydroxymethylbilane. Reaction R00084 (O3I_017610, hemC), as in step 4 of module M00926.
Step 6: Hydroxymethylbilane => Uroporphyrinogen III. Reaction R03165 (O3I_034820, O3I_038835), as in step 5 of module M00926.
Step 7: Uroporphyrinogen III => Coproporphyrinogen III. Reaction R03197 (hemE), as in step 6 of module M00926.
Step 8: Coproporphyrinogen III => Protoporphyrinogen IX. Reaction R03220 or R06895. No gene is listed for this step.
Step 9: Protoporphyrinogen IX => Protoporphyrin. Protoporphyrinogen IX + 3 Oxygen <=> Protoporphyrin + 3 Hydrogen peroxide (R03222, EC 1.3.3.4). Catalysed by protoporphyrinogen/coproporphyrinogen III oxidase: O3I_022420, O3I_026165, O3I_029320. Alternatively: Protoporphyrinogen IX + 3 Quinone <=> Protoporphyrin + 3 Hydroquinone (R09489, EC 1.3.5.3). Catalysed by menaquinone-dependent protoporphyrinogen oxidase: O3I_010705, O3I_018085.
Step 10: Protoporphyrin => Heme. Protoporphyrin + Fe2+ <=> Heme + 2 H+ (R00310, EC 4.98.1.1). Catalysed by protoporphyrin/coproporphyrin ferrochelatase: hemH.

[Further reactions]
  Cobalt-sirohydrochlorin => Cobalt-factor III. Cobalt-sirohydrochlorin + S-Adenosyl-L-methionine <=> Cobalt-factor III + S-Adenosyl-L-homocysteine (R05808, EC 2.1.1.151). Catalysed by precorrin-2 C20-methyltransferase / precorrin-3B C17-methyltransferase: O3I_026675.
  Cobalt-precorrin 4 => Cobalt-precorrin 5A. Cobalt-precorrin 4 + S-Adenosyl-L-methionine <=> Cobalt-precorrin 5A + S-Adenosyl-L-homocysteine (R05810, EC 2.1.1.271). Catalysed by precorrin-4/cobalt-precorrin-4 C11-methyltransferase: O3I_037915.
  Cobalt-precorrin 5A => Cobalt-precorrin 5B. Cobalt-precorrin 5A + H2O <=> Cobalt-precorrin 5B + Acetaldehyde (R07772, EC 3.7.1.12). Catalysed by cobalt-precorrin 5A hydrolase: O3I_030675.
  Cobalt-precorrin 6 => Cobalt-dihydro-precorrin 6. Cobalt-precorrin 6 + NADH + H+ <=> Cobalt-dihydro-precorrin 6 + NAD+ (R05812, EC 1.3.1.106). Catalysed by precorrin-6A/cobalt-precorrin-6A reductase: O3I_026690.
  Cobalt-dihydro-precorrin 6 => Cobalt-precorrin 7. Cobalt-dihydro-precorrin 6 + S-Adenosyl-L-methionine <=> Cobalt-precorrin 7 + S-Adenosyl-L-homocysteine + CO2 (R07774, EC 2.1.1.196). Catalysed by precorrin-6B C5,15-methyltransferase / cobalt-precorrin-6B C5,C15-methyltransferase: O3I_026700.
  Cobalt-precorrin 7 => Cobalt-precorrin 8. Cobalt-precorrin 7 + S-Adenosyl-L-methionine <=> Cobalt-precorrin 8 + S-Adenosyl-L-homocysteine (R07775, EC 2.1.1.289). Catalysed by precorrin-6B C5,15-methyltransferase / cobalt-precorrin-6B C5,C15-methyltransferase: O3I_026700.
  Cobalt-precorrin 8 <=> Cobyrinate (R05814, EC 5.4.99.60). Catalysed by precorrin-8X/cobalt-precorrin-8 methylmutase: O3I_026670.
  Cobyrinate => Cob(II)yrinate a,c diamide. Cobyrinate + 2 L-Glutamine + 2 ATP + 2 H2O <=> Cob(II)yrinate a,c diamide + 2 L-Glutamate + 2 ADP + 2 Orthophosphate (R05815, EC 6.3.5.11). Catalysed by cobyrinic acid a,c-diamide synthase: O3I_030680.
  Glycine => 5-Aminolevulinate. Succinyl-CoA + Glycine <=> 5-Aminolevulinate + CoA + CO2 (R00830, EC 2.3.1.37). Catalysed by 5-aminolevulinate synthase: O3I_014270.
  Cob(I)yrinate a,c diamide => Adenosyl cobyrinate a,c diamide. Cob(I)yrinate a,c diamide + ATP <=> Adenosyl cobyrinate a,c diamide + Triphosphate (R05220, EC 2.5.1.17). Catalysed by cob(I)alamin adenosyltransferase: O3I_006285; cob(I)alamin adenosyltransferase: O3I_030685.
  Uroporphyrinogen I => Coproporphyrinogen I. Uroporphyrinogen I <=> Coproporphyrinogen I + 4 CO2 (R04972, EC 4.1.1.37). Catalysed by uroporphyrinogen decarboxylase: hemE.
  Protoporphyrin => Magnesium protoporphyrin. ATP + Protoporphyrin + Magnesium cation + H2O <=> ADP + Orthophosphate + Magnesium protoporphyrin + 2 H+ (R03877, EC 6.6.1.1). Catalysed by magnesium chelatase subunit D: O3I_030690.
  Fe2+ => Fe3+. Oxygen + 4 Fe2+ + 4 H+ <=> 4 Fe3+ + 2 H2O (R00078, EC 1.16.3.1). Catalysed by bacterioferritin: O3I_025280; bacterioferritin B: O3I_000420, O3I_000425.
  Biliverdin => Bilirubin. Bilirubin + Oxidised coenzyme F420-(gamma-Glu)n <=> Biliverdin + Reduced coenzyme F420-(gamma-Glu)n (R12481, EC 1.3.98.-). Catalysed by F420H(2)-dependent biliverdin reductase: O3I_026710.
  Heme => Heme O. Heme + H2O + trans,trans-Farnesyl diphosphate <=> Heme O + Diphosphate (R07411, EC 2.5.1.141). Catalysed by heme o synthase: O3I_027910.
  Heme O => Heme A. Heme O + H2O + 2 Acceptor <=> Heme A + 2 Reduced acceptor (R07412, EC 1.17.99.9). Catalysed by heme a synthase: O3I_027800.
  Heme => Biliverdin + Fe2+. Heme + 6 Reduced ferredoxin + 3 Oxygen + 6 H+ <=> Biliverdin + Fe2+ + CO + 6 Oxidized ferredoxin + 3 H2O (R11579, EC 1.14.15.20). Catalysed by heme oxygenase (biliverdin-producing, ferredoxin): O3I_017790.
  Heme => Biliverdin-IX-delta + Fe2+. Heme + 3 Reduced acceptor + 3 Oxygen <=> Biliverdin-IX-delta + CO + Fe2+ + 3 Acceptor + 3 H2O (R11816, EC 1.14.99.58). Catalysed by heme oxygenase (biliverdin-IX-beta and delta-forming): O3I_020895.
  Heme => Biliverdin-IX-beta + Fe2+. Heme + 3 Reduced acceptor + 3 Oxygen <=> Biliverdin-IX-beta + CO + Fe2+ + 3 Acceptor + 3 H2O (R11817, EC 1.14.99.58). Catalysed by heme oxygenase (biliverdin-IX-beta and delta-forming): O3I_020895.
  Cob(I)alamin => Cobamide coenzyme. ATP + Cob(I)alamin <=> Triphosphate + Cobamide coenzyme (R01492, EC 2.5.1.17). Catalysed by cob(I)alamin adenosyltransferase: O3I_006285; cob(I)alamin adenosyltransferase: O3I_030685.
  Cobinamide => Adenosyl cobinamide. ATP + Cobinamide <=> Triphosphate + Adenosyl cobinamide (R07268, EC 2.5.1.17). Catalysed by cob(I)alamin adenosyltransferase: O3I_006285; cob(I)alamin adenosyltransferase: O3I_030685.

[Other genes on the map]
  [EC:6.6.1.1]

[Compounds on the reference map, across all species]
L-Glutamate; Heme; Glycine; L-Threonine; Cobamide coenzyme; 5-Aminolevulinate; Bilirubin; Biliverdin; Cytochrome c; Cob(II)alamin; Siroheme; Cob(I)alamin; Porphobilinogen; Aquacob(III)alamin; Hydroxymethylbilane; Uroporphyrinogen III; Protoporphyrinogen IX; Hemoglobin; Chlorophyllide; Protoporphyrin; Precorrin 2; Uroporphyrin III; 4,5-Dioxopentanoate; Cyanocobalamin; Protochlorophyllide; L-Glutamyl-tRNA(Glu); Transferrin[Fe(II)]2; Dimethylbenzimidazole; Transferrin[Fe(III)]2; (R)-1-Aminopropan-2-ol; Coproporphyrinogen III; Aminoimidazole ribotide; Magnesium protoporphyrin; (S)-4-Amino-5-oxopentanoate; D-1-Aminopropan-2-ol O-phosphate; Magnesium protoporphyrin monomethyl ester; N1-(5-Phospho-alpha-D-ribosyl)-5,6-dimethylbenzimidazole; Chlorophyll a; Chlorophyll b; Uroporphyrinogen I; Uroporphyrin I; Coproporphyrinogen I; Coproporphyrin I; Coproporphyrin III; Precorrin 3A; Cobyrinate; Cobinamide; alpha-Ribazole; Coenzyme F430; Sirohydrochlorin; Apoferritin; Apotransferrin; Oxyhemoglobin; Myoglobin; Cytochrome a; Catalase; Peroxidase; (3Z)-Phycocyanobilin; Bilirubin beta-diglucuronide; L-Urobilinogen; I-Urobilinogen; D-Urobilinogen; L-Urobilin; Urobilin; D-Urobilin; Pheophytin a; Bacteriopheophytin; (3Z)-Phycoerythrobilin; (3Z)-Phytochromobilin; Precorrin 6Y; Precorrin 6X; Hydrogenobyrinate; Precorrin 3B; Precorrin 4; Precorrin 8X; Precorrin 5; Hydrogenobyrinate a,c diamide; Cob(II)yrinate a,c diamide; Cob(I)yrinate a,c diamide; Adenosyl cobyrinate a,c diamide; Adenosyl cobyrinate hexaamide; Adenosyl cobinamide; Adenosyl cobinamide phosphate; Adenosine-GDP-cobinamide; Bacteriochlorophyll a; Bacteriochlorophyll b; Cobalt-sirohydrochlorin; Cobalt-precorrin 4; Cobalt-precorrin 6; Cobalt-dihydro-precorrin 6; Cobalt-precorrin 8; 15,16-Dihydrobiliverdin; 13(1)-Hydroxy-magnesium-protoporphyrin IX 13-monomethyl ester; 13(1)-Oxo-magnesium-protoporphyrin IX 13-monomethyl ester; Divinylprotochlorophyllide; Divinyl chlorophyllide a; Divinylchlorophyll a; Zn-Bacteriochlorophyll a; L-Threonine O-3-phosphate; Fe2+; Fe3+; Heme A; Heme O; Cobalt-precorrin 5A; Cobalt-precorrin 5B; Cobalt-precorrin 7; 7(1)-Hydroxychlorophyllide a; Chlorophyllide b; Cobalt-factor III; Pheophorbide a; Red chlorophyll catabolite; Pyropheophorbide a; Primary fluorescent chlorophyll catabolite; 7(1)-Hydroxychlorophyll a; 3-Vinylbacteriochlorophyllide a; 3-Hydroxyethylbacteriochlorophyllide a; 3-Hydroxyethylchlorophyllide a; Bacteriochlorophyllide a; Bacteriochlorophyllide b; 8-Ethyl-12-methyl-3-vinylbacteriochlorophyllide d; Bacteriochlorophyllide d; Bacteriochlorophyllide c; Bacteriochlorophyll d; Bacteriochlorophyll c; Ferritin; 5-Oxo-delta-bilirubin; Geranylgeranyl bacteriochlorophyllide a; Fe-coproporphyrin III; 8,12-Diethyl-3-vinylbacteriochlorophyllide d; 12-Ethyl-8-propyl-3-vinylbacteriochlorophyllide d; 12-Ethyl-8-isobutyl-3-vinylbacteriochlorophyllide d; 8-Ethyl-12-methylbacteriochlorophyllide d; 8,12-Diethylbacteriochlorophyllide d; 12-Ethyl-8-propylbacteriochlorophyllide d; 12-Ethyl-8-isobutylbacteriochlorophyllide d; Geranylgeranyl bacteriochlorophyllide b; Nickel-sirohydrochlorin; Nickel-sirohydrochlorin a,c-diamide; 15,17(3)-Seco-F430-17(3)-acid; Bacteriochlorophyllide e; Biliverdin-IX-delta; Biliverdin-IX-beta; 5-Hydroxybenzimidazole; 12,18-Didecarboxysiroheme; Dihydro-heme d1; Heme d1; 5-Methoxybenzimidazole; 5-Methoxy-6-methylbenzimidazole

[Modules complete in this genome]
  Cobalamin biosynthesis, cobyrinate a,c-diamide => cobalamin (M00122)
  Siroheme biosynthesis, glutamyl-tRNA => siroheme (M00846)
  Heme biosynthesis, bacteria, glutamyl-tRNA => coproporphyrin III => heme (M00926)

[Related pathways]
  Purine metabolism; Alanine, aspartate and glutamate metabolism; Glycine, serine and threonine metabolism; Riboflavin metabolism
